# Solute transport > carrier-mediated transport > ZIP family > metal cation transporter (ZIP)

Organism: Hordeum vulgare
Source: MapMan bin assignment (PLAZA 5.0)

Genes assigned to this bin (18):
- Horvu_MOREX_5H01G415200
- Horvu_MOREX_6H01G453100
- Horvu_MOREX_4H01G425900
- Horvu_MOREX_6H01G116900
- Horvu_MOREX_2H01G696600
- Horvu_MOREX_7H01G509600
- Horvu_MOREX_1H01G198600
- Horvu_MOREX_7H01G582000
- Horvu_MOREX_4H01G425800
- Horvu_MOREX_3H01G706500
- Horvu_MOREX_5H01G728700
- Horvu_MOREX_1H01G450900
- Horvu_MOREX_4H01G019300
- Horvu_MOREX_1H01G450800
- Horvu_MOREX_2H01G608600
- Horvu_MOREX_1H01G160100
- Horvu_MOREX_4H01G058400
- Horvu_MOREX_2H01G168700

Identifier: 24.2.11.1
Parent bin: Solute transport > carrier-mediated transport > ZIP family
